Protein lipoylation via endogenous pathway in Metschnikowia bicuspidata

Class: Protein modification. Proteins placed by automatic annotation (unreviewed entries).

Sub-pathway: protein N(6)-(lipoyl)lysine from octanoyl-[acyl-carrier-protein]
Step 1 of 2: lipoyl(octanoyl) transferase (EC 2.3.1.181). Genes: METBISCDRAFT_14537 (A0A4P9ZGR9)
  octanoyl-[ACP] + L-lysyl-[protein] = N(6)-octanoyl-L-lysyl-[protein] + holo-[ACP] + H(+) [RHEA:17665]
Step 2 of 2: lipoyl synthase (EC 2.8.1.8). Genes: METBISCDRAFT_28688 (A0A4P9Z850)
  [[Fe-S] cluster scaffold protein carrying a second [4Fe-4S](2+) cluster] + N(6)-octanoyl-L-lysyl-[protein] + 2 oxidized [2Fe-2S]-[ferredoxin] + 2 S-adenosyl-L-methionine + 4 H(+) = [[Fe-S] cluster scaffold protein] + N(6)-[(R)-dihydrolipoyl]-L-lysyl-[protein] + 4 Fe(3+) + 2 hydrogen sulfide + 2 5'-deoxyadenosine + 2 L-methionine + 2 reduced [2Fe-2S]-[ferredoxin] [RHEA:16585]
